Pathway: Alanine, aspartate and glutamate metabolism - Thermococcus litoralis
KEGG pathway tlt00250
Organism: Thermococcus litoralis (Prokaryotes > Archaea > Methanobacteriota > Thermococcus)
Genes are placed on KEGG's reference pathway by orthology. The organism may not use every step.
Class: Metabolism > Amino acid metabolism

Reactions
4-Aminobutanoate <=> Succinate semialdehyde. 4-Aminobutanoate + 2-Oxoglutarate <=> Succinate semialdehyde + L-Glutamate (R01648, EC 2.6.1.19). Catalysed by 4-aminobutyrate aminotransferase: OCC_00582, OCC_08410, OCC_10945.
L-Glutamate <=> Ammonia + 2-Oxoglutarate. L-Glutamate + NAD+ + H2O <=> 2-Oxoglutarate + Ammonia + NADH + H+ (R00243, EC 1.4.1.3). Catalysed by glutamate dehydrogenase (NAD(P)+): OCC_00135.
L-Glutamate <=> Ammonia + 2-Oxoglutarate. L-Glutamate + NADP+ + H2O <=> 2-Oxoglutarate + Ammonia + NADPH + H+ (R00248, EC 1.4.1.13, 1.4.1.3). Catalysed by glutamate dehydrogenase (NAD(P)+): OCC_00135; glutamate synthase (NADPH) small chain: OCC_04098, OCC_07089, OCC_12321.
L-Glutamine + 2-Oxoglutarate => L-Glutamate. 2 L-Glutamate + NADP+ <=> L-Glutamine + 2-Oxoglutarate + NADPH + H+ (R00114, EC 1.4.1.13). Catalysed by glutamate synthase (NADPH) small chain: OCC_04098, OCC_07089, OCC_12321.
L-Glutamate => L-Glutamine. ATP + L-Glutamate + Ammonia <=> ADP + Orthophosphate + L-Glutamine (R00253, EC 6.3.1.2). Catalysed by glutamine synthetase: OCC_12941.
L-Glutamine => Ammonia + L-Glutamate. L-Glutamine + H2O <=> L-Glutamate + Ammonia (R00256, EC 3.5.1.2). Catalysed by phosphoribosylformylglycinamidine synthase subunit PurQ / glutaminase: OCC_13795, OCC_13800.
L-Glutamine => D-Glucosamine 6-phosphate. L-Glutamine + D-Fructose 6-phosphate <=> L-Glutamate + D-Glucosamine 6-phosphate (R00768, EC 2.6.1.16). Catalysed by glutamine---fructose-6-phosphate transaminase (isomerizing): OCC_09878.
L-Glutamine => 5-Phosphoribosylamine. 5-Phosphoribosylamine + Diphosphate + L-Glutamate <=> L-Glutamine + 5-Phospho-alpha-D-ribose 1-diphosphate + H2O (R01072, EC 2.4.2.14). Catalysed by amidophosphoribosyltransferase: OCC_06691.
Pyruvate => L-Alanine. L-Alanine + NAD+ + H2O <=> Pyruvate + Ammonia + NADH + H+ (R00396, EC 1.4.1.1). Catalysed by alanine dehydrogenase: OCC_00362.
L-Aspartate <=> Oxaloacetate. L-Aspartate + 2-Oxoglutarate <=> Oxaloacetate + L-Glutamate (R00355, EC 2.6.1.1). Catalysed by aspartate aminotransferase: OCC_05516, OCC_08839.
L-Aspartate => Oxaloacetate. L-Aspartate + H2O + Oxygen <=> Oxaloacetate + Ammonia + Hydrogen peroxide (R00357, EC 1.4.3.16). Catalysed by L-aspartate oxidase: OCC_06611.
L-Asparagine => L-Aspartate. L-Asparagine + H2O <=> L-Aspartate + Ammonia (R00485, EC 3.5.1.1). Catalysed by L-asparaginase: OCC_10209; L-asparaginase / beta-aspartyl-peptidase: OCC_12356.
L-Aspartate <=> D-Aspartate (R00491, EC 5.1.1.13). Catalysed by aspartate racemase: OCC_13515.
L-Aspartate <=> L-Asparagine. ATP + L-Aspartate + L-Glutamine + H2O <=> AMP + Diphosphate + L-Asparagine + L-Glutamate (R00578, EC 6.3.5.4). Catalysed by asparagine synthase (glutamine-hydrolysing): OCC_06428.
L-Aspartate => N6-(1,2-Dicarboxyethyl)-AMP. GTP + IMP + L-Aspartate <=> GDP + Orthophosphate + N6-(1,2-Dicarboxyethyl)-AMP (R01135, EC 6.3.4.4). Catalysed by adenylosuccinate synthase: OCC_02397.
N6-(1,2-Dicarboxyethyl)-AMP => Fumarate. N6-(1,2-Dicarboxyethyl)-AMP <=> Fumarate + AMP (R01083, EC 4.3.2.2). Catalysed by adenylosuccinate lyase: OCC_01109.
L-Aspartate => N-Carbamoyl-L-aspartate. Carbamoyl phosphate + L-Aspartate <=> Orthophosphate + N-Carbamoyl-L-aspartate (R01397, EC 2.1.3.2). Catalysed by aspartate carbamoyltransferase catalytic subunit: OCC_10018; aspartate carbamoyltransferase regulatory subunit: OCC_10013.

Compounds on the reference map, across all species
Ammonia; Pyruvate; L-Glutamate; 2-Oxoglutarate; Oxaloacetate; L-Alanine; Succinate; L-Aspartate; L-Glutamine; Fumarate; L-Asparagine; Citrate; Carbamoyl phosphate; Succinate semialdehyde; 4-Aminobutanoate; D-Glucosamine 6-phosphate; D-Aspartate; N-Carbamoyl-L-aspartate; 2-Oxoglutaramate; N-Acetyl-L-aspartate; 2-Oxosuccinamate; 5-Phosphoribosylamine; N-(L-Arginino)succinate; N6-(1,2-Dicarboxyethyl)-AMP; (S)-1-Pyrroline-5-carboxylate; N-Acetylaspartylglutamate; beta-Citryl-L-glutamate; N-Acetylaspartylglutamylglutamate

Related pathways
Glycolysis / Gluconeogenesis; Citrate cycle (TCA cycle); Arginine biosynthesis; Purine metabolism; Pyrimidine metabolism; Glycine, serine and threonine metabolism; Monobactam biosynthesis; Lysine biosynthesis; Arginine and proline metabolism; beta-Alanine metabolism; Cyanoamino acid metabolism; D-Amino acid metabolism; Glutathione metabolism; Amino sugar and nucleotide sugar metabolism; Pyruvate metabolism; Glyoxylate and dicarboxylate metabolism; Butanoate metabolism; Nicotinate and nicotinamide metabolism; Pantothenate and CoA biosynthesis; Porphyrin metabolism; Nitrogen metabolism
